Chorismate biosynthesis in Streptomyces argyrophylli

Class: Metabolic intermediate biosynthesis. Proteins placed by automatic annotation (unreviewed entries).

Sub-pathway: chorismate from D-erythrose 4-phosphate and phosphoenolpyruvate
Step 1 of 7: 3-deoxy-7-phosphoheptulonate synthase (EC 2.5.1.54). Genes: HKX69_25350 (A0A6M4PP16)
  D-erythrose 4-phosphate + phosphoenolpyruvate + H2O = 7-phospho-2-dehydro-3-deoxy-D-arabino-heptonate + phosphate [RHEA:14717]
Step 2 of 7: 3-dehydroquinate synthase (EC 4.2.3.4). Genes: aroB (HKX69_28790, A0A6M4PPB3)
  7-phospho-2-dehydro-3-deoxy-D-arabino-heptonate = 3-dehydroquinate + phosphate [RHEA:21968]
Step 3 of 7: 3-dehydroquinate dehydratase (EC 4.2.1.10). Genes: aroQ (HKX69_26225, A0A6M4PRB1)
  3-dehydroquinate = 3-dehydroshikimate + H2O [RHEA:21096]
Step 5 of 7: shikimate kinase (EC 2.7.1.71). Genes: aroK (HKX69_28785, A0A6M4PQM8)
  shikimate + ATP = 3-phosphoshikimate + ADP + H(+) [RHEA:13121]
Step 6 of 7: 3-phosphoshikimate 1-carboxyvinyltransferase (EC 2.5.1.19). Genes: aroA (HKX69_11590, A0A6M4PGG4)
  3-phosphoshikimate + phosphoenolpyruvate = 5-O-(1-carboxyvinyl)-3-phosphoshikimate + phosphate [RHEA:21256]
Step 7 of 7: chorismate synthase (EC 4.2.3.5). Genes: aroC (HKX69_28780, A0A6M4PTE8)
  5-O-(1-carboxyvinyl)-3-phosphoshikimate = chorismate + phosphate [RHEA:21020]
